1,6-anhydro-N-acetylmuramate degradation in Pseudoalteromonas porphyrae

Class: Amino-sugar metabolism. Proteins placed by automatic annotation (unreviewed entries).

Member: anhydro-N-acetylmuramic acid kinase (EC 2.7.1.170). Genes: anmK (ADS77_00700, A0A0N1MX58)
  1,6-anhydro-N-acetyl-beta-muramate + ATP + H2O = N-acetyl-D-muramate 6-phosphate + ADP + H(+) [RHEA:24952]
Member: N-acetylmuramic acid 6-phosphate etherase (EC 4.2.1.126). Genes: murQ (ADS77_04505, A0A0N1EWG6)
  N-acetyl-D-muramate 6-phosphate + H2O = N-acetyl-D-glucosamine 6-phosphate + (R)-lactate [RHEA:26410]
